One subsystem of EMBL GEMs Lentibacillus jeotgali Grbi, a genome-scale metabolic model of Lentibacillus jeotgali Grbi: 24 reactions and 25 genes.
The model file names no subsystems; reactions are grouped by the subsystem or pathway that their identifiers have in BiGG, VMH, KEGG or MetaCyc, so a group may be only a fragment of its pathway.

1. Acetylornithine deacetylase, EC 3.5.1.16
   N2-Acetyl-L-ornithine + H2O → Acetate + Ornithine  (cytosol)

2. Ornithine cyclodeaminase, EC 4.3.1.12
   Ornithine → Ammonium + L-Proline  (cytosol)
   Genes: WP_010531858.1

3. Proline dehydrogenase, EC 1.5.99.8
   FAD + L-Proline → 1-Pyrroline-5-carboxylate + FADH2 + H+  (cytosol)
   Genes: WP_010531995.1

4. 1-pyrroline-5-carboxylate dehydrogenase, EC 1.5.1.12
   1-Pyrroline-5-carboxylate + 2 H2O + NAD+ → L-Glutamate + H+ + NADH  (cytosol)
   Genes: WP_010532030.1

5. N-acetylglutamate synthase, EC 2.3.1.1
   Acetyl-CoA + L-Glutamate → N-Acetyl-L-glutamate + CoA + H+  (cytosol)
   Genes: WP_010530241.1

6. Acetylglutamate kinase, EC 2.7.2.8
   N-Acetyl-L-glutamate + ATP → N-Acetyl-L-glutamyl 5-phosphate + ADP  (cytosol)
   Genes: WP_010530242.1

7. N-acetyl-g-glutamyl-phosphate reductase, EC 1.2.1.38
   N-Acetyl-L-glutamate 5-semialdehyde + NADP+ + Phosphate ⇌ N-Acetyl-L-glutamyl 5-phosphate + H+ + NADPH  (cytosol)
   Genes: WP_010530240.1

8. Acetylornithine transaminase, EC 2.6.1.11
   N2-Acetyl-L-ornithine + 2-Oxoglutarate ⇌ N-Acetyl-L-glutamate 5-semialdehyde + L-Glutamate  (cytosol)
   Genes: WP_010530243.1

9. Glutamate 5-kinase, EC 2.7.2.11
   ATP + L-Glutamate → ADP + L-Glutamate 5-phosphate  (cytosol)
   Genes: WP_010530026.1

10. Glutamate-5-semialdehyde dehydrogenase, EC 1.2.1.41
   L-Glutamate 5-phosphate + H+ + NADPH → L-Glutamate 5-semialdehyde + NADP+ + Phosphate  (cytosol)
   Genes: WP_010530027.1

11. L-glutamate 5-semialdehyde dehydratase (spontaneous)
   L-Glutamate 5-semialdehyde → 1-Pyrroline-5-carboxylate + H+ + H2O  (cytosol)
   Genes: none (spontaneous)

12. Pyrroline-5-carboxylate reductase, EC 1.5.1.2
   1-Pyrroline-5-carboxylate + 2 H+ + NADPH → NADP+ + L-Proline  (cytosol)
   Genes: WP_010531255.1

13. Ornithine transaminase, EC 2.6.1.13
   2-Oxoglutarate + Ornithine → L-Glutamate + L-Glutamate 5-semialdehyde  (cytosol)
   Genes: WP_010529905.1

14. Adenosylmethionine decarboxylase, EC 4.1.1.50
   S-Adenosyl-L-methionine + H+ → S-Adenosylmethioninamine + CO2  (cytosol)
   Genes: WP_010529249.1

15. Spermidine synthase, EC 2.5.1.16
   S-Adenosylmethioninamine + Putrescine → 5-Methylthioadenosine + H+ + Spermidine  (cytosol)
   Genes: WP_010529254.1

16. Methylthioadenosine nucleosidase, EC 3.2.2.9
   5-Methylthioadenosine + H2O → 5-Methylthio-D-ribose + Adenine  (cytosol)
   Genes: WP_010529530.1

17. Argininosuccinate synthase, EC 6.3.4.5
   L-Aspartate + ATP + L-Citrulline → AMP + N(omega)-(L-Arginino)succinate + H+ + Diphosphate  (cytosol)
   Genes: WP_010532214.1

18. Argininosuccinate lyase, EC 4.3.2.1
   N(omega)-(L-Arginino)succinate ⇌ L-Arginine + Fumarate  (cytosol)
   Genes: WP_010532215.1

19. Carbamoyl-phosphate synthase (glutamine-hydrolysing), EC 6.3.5.5
   2 ATP + L-Glutamine + H2O + Bicarbonate → 2 ADP + Carbamoyl phosphate + L-Glutamate + 2 H+ + Phosphate  (cytosol)
   Genes: WP_010530473.1 and WP_010530474.1

20. Putrescine Transaminase, EC 2.6.1.82
   2-Oxoglutarate + Putrescine → 4-Aminobutanal + L-Glutamate  (cytosol)

21. Aminobutyraldehyde dehydrogenase, EC 1.2.1.3
   4-Aminobutanal + H2O + NAD+ → 4-Aminobutanoate + 2 H+ + NADH  (cytosol)
   Genes: WP_010531149.1 or WP_010531933.1 or WP_010531996.1

22. 4-aminobutyrate transaminase, EC 2.6.1.19
   4-Aminobutanoate + 2-Oxoglutarate → L-Glutamate + Succinic semialdehyde  (cytosol)
   Genes: WP_010531860.1

23. Succinate-semialdehyde dehydrogenase (NAD), EC 1.2.1.24
   H2O + NAD+ + Succinic semialdehyde → 2 H+ + NADH + Succinate  (cytosol)
   Genes: WP_010531149.1 or WP_010532044.1

24. Succinate-semialdehyde dehydrogenase (NADP), EC 1.2.1.79
   H2O + NADP+ + Succinic semialdehyde → 2 H+ + NADPH + Succinate  (cytosol)
   Genes: WP_010531149.1 or WP_010531861.1 or WP_010532044.1 or WP_010532194.1

Genes: WP_010531860.1, WP_010531149.1, WP_010531933.1, WP_010531996.1, WP_010530242.1, WP_010530241.1, WP_010530243.1, WP_010529249.1, WP_010530240.1, WP_010532215.1, WP_010532214.1, WP_010530473.1, WP_010530474.1, WP_010530027.1, WP_010530026.1, WP_010529530.1, WP_010531858.1, WP_010529905.1, WP_010532030.1, WP_010531255.1, WP_010531995.1, WP_010529254.1, WP_010532044.1, WP_010531861.1, WP_010532194.1

Subsystem: Arginine and proline metabolism